Organism: Solanum tuberosum
Source: PotatoCyc table of 20230103 (computationally predicted pathway/genome database)

Reaction steps:
1. chitin + H2O => 2 chitodextrin (EC 3.2.1.14)
   enzyme: endochitinase, encoded by Soltu.DM.01G034340, Soltu.DM.01G034350, Soltu.DM.01G034400, Soltu.DM.02G005390, Soltu.DM.02G018770, Soltu.DM.02G022920, Soltu.DM.02G022930, Soltu.DM.02G022960, Soltu.DM.03G023090, Soltu.DM.04G027770, Soltu.DM.05G019730, Soltu.DM.06G014260, Soltu.DM.07G000110, Soltu.DM.07G000120, Soltu.DM.07G000130, Soltu.DM.07G000140, Soltu.DM.07G000150, Soltu.DM.07G000160, Soltu.DM.07G000170, Soltu.DM.07G000190, Soltu.DM.07G000200, Soltu.DM.07G000210, Soltu.DM.07G000250, Soltu.DM.07G000260, Soltu.DM.07G005390, Soltu.DM.07G005400, Soltu.DM.10G017290, Soltu.DM.10G017450, Soltu.DM.10G017880, Soltu.DM.10G017910, Soltu.DM.10G017920, Soltu.DM.10G017970, Soltu.DM.10G017980, Soltu.DM.10G017990, Soltu.DM.10G018000, Soltu.DM.10G018010, Soltu.DM.10G018020, Soltu.DM.10G018030, Soltu.DM.11G008120, Soltu.DM.11G026160, Soltu.DM.11G026180, Soltu.DM.11G026270, Soltu.DM.12G022920
2. a chitodextrin [out] => a chitodextrin [in]
   no enzyme is linked to this step in the database
3. a chitodextrin + n H2O => n N,N'-diacetylchitobiose + N,N',N''-triacetylchitotriose (EC 3.2.1.202)
   no enzyme is linked to this step in the database
4. N,N',N''-triacetylchitotriose + H2O => N,N'-diacetylchitobiose + N-acetyl-D-glucosamine (EC 3.2.1.52)
   no enzyme is linked to this step in the database
5. N,N'-diacetylchitobiose + H2O => 2 N-acetyl-D-glucosamine (EC 3.2.1.52)
   no enzyme is linked to this step in the database
   follows step 3

Genes (43): Soltu.DM.01G034340, Soltu.DM.01G034350, Soltu.DM.01G034400, Soltu.DM.02G005390, Soltu.DM.02G018770, Soltu.DM.02G022920, Soltu.DM.02G022930, Soltu.DM.02G022960, Soltu.DM.03G023090, Soltu.DM.04G027770, Soltu.DM.05G019730, Soltu.DM.06G014260, Soltu.DM.07G000110, Soltu.DM.07G000120, Soltu.DM.07G000130, Soltu.DM.07G000140, Soltu.DM.07G000150, Soltu.DM.07G000160, Soltu.DM.07G000170, Soltu.DM.07G000190, Soltu.DM.07G000200, Soltu.DM.07G000210, Soltu.DM.07G000250, Soltu.DM.07G000260, Soltu.DM.07G005390, Soltu.DM.07G005400, Soltu.DM.10G017290, Soltu.DM.10G017450, Soltu.DM.10G017880, Soltu.DM.10G017910, Soltu.DM.10G017920, Soltu.DM.10G017970, Soltu.DM.10G017980, Soltu.DM.10G017990, Soltu.DM.10G018000, Soltu.DM.10G018010, Soltu.DM.10G018020, Soltu.DM.10G018030, Soltu.DM.11G008120, Soltu.DM.11G026160, Soltu.DM.11G026180, Soltu.DM.11G026270, Soltu.DM.12G022920

Pathway name: chitin degradation II (Vibrio)

Identifier: PWY-6902
Pathway class: Chitin Degradation; Glycan Pathways
Evidence in the reference record: computational

Summary (from the reference record of this pathway):
General Background Chitin is the second most abundant biologically produced polymer (cellulose is the most abundant). Chitin is found in the cell walls of fungi, yeast and green algae, as well as the exoskeletons of crustaceans (including planktonic types) and insects. In the marine environment chitin is an abundant polysaccharide that is a source of carbon and nitrogen for marine organisms. Its degradation by several genera of marine chitinolytic bacteria is part of the cycling of nutrients in ocean water. In addition to ocean water, chitinase genes have been identified in bacteria from freshwater and saline lakes, estuaries, and soil. Within bacteria, the ability to degrade chitin appears to be limited to the Proteobacteria, Bacteroidetes, Actinobacteria and Firmicutes (in [PMID 17933912] and reviewed in [PMID 21607543]). Some bacterial species have been shown to contain multiple chitinase genes to efficiently utilize different forms of chitin and some of its by-products [PMID 16535505]. Chitin degradation is also important in the terrestrial environment where it is degraded by chitinolytic enzymes in plants, fungi, insects and mammals, as well as other bacteria. The pathway shown here is the beginning of the chitin catabolic pathway as studied in the family Vibrionaceae (the later part of the pathway is described in chitin derivatives degradation. However, since the enzymes EC 3.2.1.14, chitinase and EC 3.2.1.52, β-N-acetylhexosaminidase are also found in many other organisms, this segment of the pathway is potentially present in a wide taxonomic range. About This Pathway The chitin catabolic pathway has been studied in species of the genus Vibrio [PMID 1761533, 11850417, 17933912, 19553519]. The proposed pathway shown here for Vibrio cholerae and Vibrio furnissii involves a core set of genes that appear to be conserved in members of the family Vibrionaceae. The predicted gene functions are based on a combination of biochemical evidence in Vibrio species, microarray expression data, experimental evidence, and bioinformatic predictions [PMID 17933912]. Overall, chitin utilization is a highly complex process that has been divided into several stages (sensing, attachment, extracellular degradation, uptake and catabolism) and involves many genes [PMID 14699052, 14983042]. The overall pathway spans the extracellular space, periplasm, and cytosol. This pathway shows reactions that can occur in the extracellular space and periplasm, as proposed and summarized in [PMID 17933912]. The cytosolic reactions are shown in pathway chitin derivatives degradation as indicated by the pathway link. Several extracellular chitinases break down the chitin polymer into chitodextrins greater than two residues in length (N-acetyl-D-glucosamine oligosaccharides, GlcNAcn) [PMID 9791107, 14983042, 16535505]. These oligosaccharides are transported into the periplasm via a specific outer membrane known as chitoporin [PMID 10913115]. Any GlcNAc monomers (N-acetyl-D-glucosamine) or GlcNAc dimers (N,N'-diacetylchitobiose) are believed to enter via nonspecific outer membrane porins (not shown) [PMID 17933912]. In the periplasm, chitodextrinases [PMID 8969204] and β-N-acetylglucosaminidases [PMID 8969205] degrade the GlcNAc oligosaccharides to monomers and dimers. The dimer (N,N'-diacetylchitobiose) is transported across the inner membrane into the cytosol by an ABC-type transporter (as shown in pathway chitin derivatives degradation) [PMID 14699052, 8969203, 17933912]. The monomer (N-acetyl-D-glucosamine) can be transported across the inner membrane into the cytosol with concomitant phosphorylation to N-acetyl-D-glucosamine 6-phosphate by a PTSGlcNAc transporter (as shown in pathway chitin derivatives degradation) [PMID 8969209, 14699052, 17933912]. The Vibrio furnissii GlcNAc/Glc PTS permease has been partially characterized [PMID 8969209]. Although not shown in this pathway, it has been suggested that because some forms of natural chitin can contain deacetylated residues (see chitin deacetylase and [PMID 16878976]) partially deacetylated chitooligosaccharides might also be found in the periplasm ([PMID 17933912]). For example, the disaccharide GlcNAc-GlcN (N-acetyl-β-D-glucosaminyl-(1→4)-D-glucosamine) was proposed to be catabolized in the periplasm by a deacetylase (VC1280) [PMID 17933912]. However, the VC1280 enzyme (see chitin oligosaccharide deacetylase) was shown by [PMID 17884842] to be secreted into the extracellular medium. It was specific for the penultimate GlcNAc moiety at the nonreducing end of chitooligosaccharides, but its action on substrate GlcNAc-GlcN was not experimentally tested. If the proposed product (GlcN)2 (chitobiose) is present in the periplasm, it could undergo PTS transport into the cytosol with concomitant phosphorylation [PMID 14983042, 17933912] as shown in pathway chitin derivatives degradation. Some other Vibrio species such as Vibrio parahaemolyticus and Vibrio alginolyticus, contain a gene that encodes an extracellular chitin disaccharide deacetylase, EC 3.5.1.105 (see chitin oligosaccharide deacetylase and chitin disaccharide deacetylase for these organisms, respectively). These enzymes hydrolyze the acetamide bond at the reducing end residue of N,N'-diacetylchitobiose (the major hydrolysis product of extracellular chitinase) to produce extracellular GlcNAc-GlcN (N-acetyl-β-D-glucosaminyl-(1→4)-D-glucosamine). This latter compound has been shown in Vibrio parahaemolyticus to be a specific inducer of chitinolytic enzyme synthesis and also a chemotactic attractant in these organisms [PMID 19553519, 21575022]. Carnivorous Plants A few plants have specialized their physiology to consume and digest insects as a source of nutrients [PMID 20009546]. Several species of carnivorous plants are known, including Nepenthes, popularly known as the pitcher plant. These plants produce pitchers, specialized morphological adaptations geared to trap, retain and digest insects [PMID 21135573]. The pitchers contain a highly acidic fluid rich in digestive enzymes. Studies have shown that when a prey is trapped the pH in the pitcher fluid drops due to the activity of proton pumps [PMID 11525511]. Several enzymes have been reported in the pitcher fluid, including β-D-xylosidase, β-1,3-glucanase and chitinases. The chitinases are essential for the degradation of the hard chitin exteriors of the insect prey [PMID 18183948].
